One subsystem of EMBL GEMs Algibacter aquaticus SK 16, a genome-scale metabolic model of Algibacter aquaticus SK 16: 3 reactions and 1 gene.
The model file names no subsystems; reactions are grouped by the subsystem or pathway that their identifiers have in BiGG, VMH, KEGG or MetaCyc, so a group may be only a fragment of its pathway.

- H2O + 5-Oxo-4,5-dihydrofuran-2-acetate → H+ + 3-Oxoadipate in the cytosol. 3-oxoadipate enol-lactone hydrolase (EC 3.1.1.24), encoded by WP_069828761.1.
- O2 + 3,4-Dihydroxybenzoate → 2 H+ + Cis,cis-Butadiene-1,2,4-tricarboxylate in the cytosol. Protocatechuate 3 4 dioxygenase (EC 1.13.11.3), no gene assigned.
- H+ + Cis,cis-Butadiene-1,2,4-tricarboxylate → 4-Carboxymuconolactone in the cytosol. MUCCY kt (EC 5.5.1.2), no gene assigned.

Subsystem: Aromatic Compounds Degradation, B Ketoadipate pathway